CDP-diacylglycerol biosynthesis in Parvibium lacunae

Class: Phospholipid metabolism. Proteins placed by automatic annotation (unreviewed entries).

Sub-pathway: CDP-diacylglycerol from sn-glycerol 3-phosphate
Step 3 of 3: phosphatidate cytidylyltransferase (EC 2.7.7.41). Genes: DU000_02300 (A0A368L7H7)
  a 1,2-diacyl-sn-glycero-3-phosphate + CTP + H(+) = a CDP-1,2-diacyl-sn-glycerol + diphosphate [RHEA:16229]
